Organism: Bifidobacterium moukalabense DSM 27321. Proteins placed by automatic annotation (unreviewed entries).

Other members. Genes: BMOU_1662 (W4N6Y2)

Pathway: L-methionine biosynthesis via salvage pathway (amino-acid biosynthesis) in Bifidobacterium moukalabense DSM 27321.
